Pathway: Polyketide sugar unit biosynthesis - Allostella humosa
KEGG pathway shum00523
Organism: Allostella humosa (Prokaryotes > Bacteria > Alphaproteobacteria > Allostella)
The steps and any description are KEGG's general ones. This genome's genes are matched to them by orthology.
Class: Metabolism > Metabolism of terpenoids and polyketides

dTDP-L-Rha biosynthesis, Glc-1P => dTDP-L-Rha (module M00793, complete in this genome)
1. D-Glucose 1-phosphate => dTDP-glucose. dTTP + D-Glucose 1-phosphate <=> Diphosphate + dTDP-glucose (R02328, EC 2.7.7.24). Catalysed by glucose-1-phosphate thymidylyltransferase: STHU_36960.
2. dTDP-glucose => dTDP-4-oxo-6-deoxy-D-glucose. dTDP-glucose <=> dTDP-4-oxo-6-deoxy-D-glucose + H2O (R06513, EC 4.2.1.46). Catalysed by dTDP-glucose 4,6-dehydratase: STHU_36980.
3. dTDP-4-oxo-6-deoxy-D-glucose <=> dTDP-4-dehydro-beta-L-rhamnose (R06514, EC 5.1.3.13). Catalysed by dTDP-4-dehydrorhamnose 3,5-epimerase: STHU_36990.
4. dTDP-4-dehydro-beta-L-rhamnose => dTDP-L-rhamnose. dTDP-L-rhamnose + NADP+ <=> dTDP-4-dehydro-beta-L-rhamnose + NADPH + H+ (R02777, EC 1.1.1.133). Catalysed by dTDP-4-dehydrorhamnose reductase: STHU_01630, STHU_36970.

Further reactions
  dTDP-4-oxo-6-deoxy-D-glucose => dTDP-3,4-dioxo-2,6-dideoxy-D-glucose. dTDP-4-oxo-6-deoxy-D-glucose <=> dTDP-3,4-dioxo-2,6-dideoxy-D-glucose + H2O (R05518, EC 4.2.1.159). Catalysed by dTDP-4-dehydro-6-deoxy-alpha-D-glucopyranose 2,3-dehydratase: STHU_14710.

Modules complete in this genome
  dTDP-L-Rha biosynthesis, Glc-1P => dTDP-L-Rha (M00793)
